L-methionine biosynthesis via salvage pathway in Lacticaseibacillus thailandensis DSM 22698 = JCM 13996

Class: Amino-acid biosynthesis. Proteins placed by automatic annotation (unreviewed entries).

Sub-pathway: S-methyl-5-thio-alpha-D-ribose 1-phosphate from S-methyl-5'-thioadenosine (hydrolase route)
Step 1 of 2: adenosylhomocysteine nucleosidase (EC 3.2.2.9); methylthioadenosine nucleosidase (EC 3.2.2.16). Genes: mtnN (FD19_GL000221, A0A0R2C9A7)
  S-methyl-5'-thioadenosine + H2O = 5-(methylsulfanyl)-D-ribose + adenine [RHEA:13617]
  5'-deoxyadenosine + H2O = 5-deoxy-D-ribose + adenine [RHEA:29859]
  S-adenosyl-L-homocysteine + H2O = S-(5-deoxy-D-ribos-5-yl)-L-homocysteine + adenine [RHEA:17805]
